# Photosynthesis > calvin cycle > phosphopentose epimerase

Organism: Galdieria sulphuraria
Source: MapMan bin assignment (Mercator4 X4, Ensembl Plants 39)

Genes assigned to this bin (1):
- Gasu_18200 (ribulose-phosphate 3-epimerase)

Identifier: 1.2.10
Parent bin: Photosynthesis > calvin cycle
